Cell wall organisation > cell wall proteins > expansin activities > alpha-like-class expansin
Malus domestica, MapMan bin assignment (PLAZA 5.0)

Identifier: 21.4.2.2
Parent bin: Cell wall organisation > cell wall proteins > expansin activities

Genes assigned to this bin (2):
- MD05G1130300
- MD10G1133200
